One subsystem of EMBL GEMs Pseudoalteromonas prydzensis DSM 14232, a genome-scale metabolic model of Pseudoalteromonas prydzensis DSM 14232: 7 reactions and 5 genes.
The model file names no subsystems; reactions are grouped by the subsystem or pathway that their identifiers have in BiGG, VMH, KEGG or MetaCyc, so a group may be only a fragment of its pathway.

1. Palmitoyl CoA desaturase  n C160CoA   n C161CoA, EC 1.14.19.1
   H+ + Nicotinamide adenine dinucleotide phosphate - reduced + O2 + Palmitoyl-CoA (n-C16:0CoA) -> 2 H2O + Hexadecenoyl-CoA (n-C16:1CoA) + Nicotinamide adenine dinucleotide phosphate  (cytosol)
   Genes: WP_064667699.1

2. Stearoyl CoA desaturase  n C180CoA   n C181CoA, EC 1.14.19.1
   H+ + Nicotinamide adenine dinucleotide phosphate - reduced + O2 + Stearoyl-CoA (n-C18:0CoA) -> 2 H2O + Nicotinamide adenine dinucleotide phosphate + Octadecenoyl-CoA (n-C18:1CoA)  (cytosol)
   Genes: WP_064667699.1

3. Fatty acid oxidation (tetradecanoate)
   ATP + 7 Coenzyme A + 6 Flavin adenine dinucleotide oxidized + 6 H2O + 6 Nicotinamide adenine dinucleotide + Tetradecanoate (n-C14:0) -> 7 Acetyl-CoA + AMP + 6 Flavin adenine dinucleotide reduced + 6 H+ + 6 Nicotinamide adenine dinucleotide - reduced + Diphosphate  (cytosol)
   Genes: WP_064664950.1 and WP_064668265.1 and WP_064668266.1 and WP_064668336.1

4. FAO10
   ATP + 9 Coenzyme A + 7 Flavin adenine dinucleotide oxidized + 8 H2O + 8 Nicotinamide adenine dinucleotide + Octadecenoate (n-C18:1) -> 9 Acetyl-CoA + AMP + 7 Flavin adenine dinucleotide reduced + 8 H+ + 8 Nicotinamide adenine dinucleotide - reduced + Diphosphate  (cytosol)

5. Fatty acid oxidation (n-C16:0)
   ATP + 8 Coenzyme A + 7 Flavin adenine dinucleotide oxidized + 7 H2O + Hexadecanoate (n-C16:0) + 7 Nicotinamide adenine dinucleotide -> 8 Acetyl-CoA + AMP + 7 Flavin adenine dinucleotide reduced + 7 H+ + 7 Nicotinamide adenine dinucleotide - reduced + Diphosphate  (cytosol)
   Genes: WP_064664950.1 and WP_064668265.1 and WP_064668266.1 and WP_064668336.1

6. Fatty acid oxidation (octadecanoate)
   ATP + 9 Coenzyme A + 8 Flavin adenine dinucleotide oxidized + 8 H2O + 8 Nicotinamide adenine dinucleotide + Octadecanoate (n-C18:0) -> 9 Acetyl-CoA + AMP + 8 Flavin adenine dinucleotide reduced + 8 H+ + 8 Nicotinamide adenine dinucleotide - reduced + Diphosphate  (cytosol)
   Genes: WP_064664950.1 and WP_064668265.1 and WP_064668266.1 and WP_064668336.1

7. PLCD
   H2O + Phosphatidyl 1D myo inositol -> 1,2-Diacyl-sn-glycerol (dihexadecanoyl, n-C16:0) + H+ + 1D-myo-Inositol 1-phosphate  (cytosol)

Subsystem: Fatty Acid Metabolism